A KEGG organism pathway
Organism: Polyodon spathula (Mississippi paddlefish) (Eukaryotes > Animals > Fishes > other Actinopterygii)
Derived from the reference map by orthology, which does not show that the pathway is active here.

## Genes
ube2ia (121294171): SUMO-conjugating enzyme UBC9-B [K10577]
ddb2 (121294299): DNA damage-binding protein 2 [K10140]
121294310: DET1 homolog isoform X1 [K10571]
121294481: ubiquitin-conjugating enzyme E2 Q2 isoform X1 [K10582; EC 2.3.2.23]
121294526: protein PML-like [K10054; EC 2.3.2.-]
121294606: E3 SUMO-protein ligase PIAS1-like [K04706; EC 2.3.2.-]
121294648: probable E3 ubiquitin-protein ligase HERC1 isoform X1 [K10594; EC 2.3.2.26]
121294702: E3 ubiquitin-protein ligase NEDD4-like isoform X1 [K10591; EC 2.3.2.26]
121294705: TNF receptor-associated factor 6-like [K03175; EC 2.3.2.27]
121294765: ubiquitin-like modifier-activating enzyme 6 isoform X1 [K10699; EC 6.2.1.45]
121294899: protein PML-like isoform X1 [K10054; EC 2.3.2.-]
121295091: protein PML-like isoform X1 [K10054; EC 2.3.2.-]
klhl13 (121295491): kelch-like protein 13 isoform X1 [K10447]
121295547: E3 ubiquitin-protein ligase SMURF2 isoform X1 [K04678; EC 2.3.2.26]
121295567: E3 ubiquitin-protein ligase XIAP-like [K04725; EC 2.3.2.27]
121295672: suppressor of cytokine signaling 3-like [K04696]
121295690: cullin-4B-like [K10609]
121296338: SUMO-activating enzyme subunit 2-like isoform X1 [K10685; EC 6.2.1.45]
121296342: ubiquitin-conjugating enzyme E2 D2 isoform X1 [K06689; EC 2.3.2.23]
121296358: E3 ubiquitin-protein ligase SMURF2-like isoform X1 [K04678; EC 2.3.2.26]
121296491: suppressor of cytokine signaling 3-like [K04696]
anapc11 (121296548): anaphase-promoting complex subunit 11 [K03358]
121296555: E3 ubiquitin-protein ligase SIAH1 isoform X1 [K04506; EC 2.3.2.27]
121296559: (E3-independent) E2 ubiquitin-conjugating enzyme UBE2O-like [K10581; EC 2.3.2.24]
121296627: NEDD4-like E3 ubiquitin-protein ligase WWP2 isoform X1 [K05630; EC 2.3.2.26]
121296712: F-box/WD repeat-containing protein 7 isoform X1 [K10260]
anapc10 (121296987): anaphase-promoting complex subunit 10 [K03357]
cdc23 (121297010): cell division cycle protein 23 homolog [K03355]
121297053: ubiquitin-protein ligase E3B-like [K10588; EC 2.3.2.26]
ube2d2 (121297121): ubiquitin-conjugating enzyme E2 D2 isoform X1 [K06689; EC 2.3.2.23]
121297128: F-box/WD repeat-containing protein 11-like isoform X1 [K03362]
121297159: RING-type E3 ubiquitin-protein ligase PPIL2-like isoform X1 [K10598; EC 5.2.1.8]
121297197: ubiquitin-conjugating enzyme E2 G1-like isoform X1 [K10575; EC 2.3.2.23]
121297221: polyubiquitin-B isoform X1 [K08770]
121297254: ubiquitin-conjugating enzyme E2 B [K10574; EC 2.3.2.23]
121297338: ubiquitin-conjugating enzyme E2 L3 [K04552; EC 2.3.2.23]
121297533: anaphase-promoting complex subunit 7 [K03354]
121297582: S-phase kinase-associated protein 1 [K03094]
121297887: NEDD8-activating enzyme E1 catalytic subunit isoform X1 [K10686; EC 6.2.1.64]
121298016: E3 ubiquitin-protein ligase Itchy isoform X1 [K05632; EC 2.3.2.26]
121298257: ubiquitin-conjugating enzyme E2 C-like [K06688; EC 2.3.2.23]
rchy1 (121298654): RING finger and CHY zinc finger domain-containing protein 1 [K10144; EC 2.3.2.27]
121298777: E3 ubiquitin-protein ligase CBL-B-like isoform X1 [K22517; EC 2.3.2.27]
121298941: E3 SUMO-protein ligase PIAS1-like isoform X1 [K04706; EC 2.3.2.-]
121299035: ubiquitin-conjugating enzyme E2 Q2-like isoform X1 [K10582; EC 2.3.2.23]
121299038: probable E3 ubiquitin-protein ligase HERC1 isoform X1 [K10594; EC 2.3.2.26]
121299089: DET1 homolog isoform X1 [K10571]
121299165: E3 ubiquitin-protein ligase NEDD4-like isoform X1 [K10591; EC 2.3.2.26]
121299280: protein PML-like [K10054; EC 2.3.2.-]
121299465: RING-type E3 ubiquitin-protein ligase PPIL2-like [K10598; EC 5.2.1.8]
121299691: LOW QUALITY PROTEIN: E3 SUMO-protein ligase PIAS2-like [K16063; EC 2.3.2.-]
anapc5 (121299765): anaphase-promoting complex subunit 5 isoform X1 [K03352]
121299782: ubiquitin-conjugating enzyme E2 L3 [K04552; EC 2.3.2.23]
121299923: F-box/WD repeat-containing protein 8-like [K10264]
ube3b (121299939): LOW QUALITY PROTEIN: ubiquitin-protein ligase E3B [K10588; EC 2.3.2.26]
121300049: ubiquitin-conjugating enzyme E2 G1-like isoform X1 [K10575; EC 2.3.2.23]
121300090: polyubiquitin-B [K08770]
121300219: anaphase-promoting complex subunit 7-like [K03354]
121300438: E3 SUMO-protein ligase PIAS4-A-like [K16065; EC 2.3.2.27]
121300478: F-box only protein 4-like [K10291]
121300605: SUMO-conjugating enzyme UBC9-B [K10577]
mgrn1a (121300713): probable E3 ubiquitin-protein ligase MGRN1 isoform X1 [K10604; EC 2.3.2.27]
121300751: fizzy-related protein homolog [K03364]
121300820: E3 ubiquitin-protein ligase CHIP-like [K09561; EC 2.3.2.27]
121300858: LOW QUALITY PROTEIN: E3 ubiquitin-protein ligase SMURF1-like [K04678; EC 2.3.2.26]
121300913: mitogen-activated protein kinase kinase kinase 1-like isoform X1 [K04416; EC 2.7.11.25]
121300992: kelch-like ECH-associated protein 1A isoform X1 [K10456]
121301004: ubiquitin-60S ribosomal protein L40 [K02927]
121301284: E3 SUMO-protein ligase PIAS4-A-like [K16065; EC 2.3.2.27]
121301304: ubiquitin-conjugating enzyme E2 R1-like [K02207; EC 2.3.2.23]
121301330: ubiquitin-conjugating enzyme E2 R1-like [K02207; EC 2.3.2.23]
121301389: ubiquitin-60S ribosomal protein L40-like [K02927]
fzr1a (121301532): fizzy/cell division cycle 20 related 1a isoform X1 [K03364]
121301536: kelch-like ECH-associated protein 1A isoform X1 [K10456]
121301600: suppressor of cytokine signaling 1-like [K04694]
121301897: cell division cycle protein 27 homolog isoform X1 [K03350]
ube2z (121301922): ubiquitin-conjugating enzyme E2 Z isoform X1 [K10585; EC 2.3.2.23]
121302017: breast cancer type 1 susceptibility protein homolog [K10605; EC 2.3.2.27]
121302072: rho-related BTB domain-containing protein 2-like isoform X1 [K07868]
121302283: LOW QUALITY PROTEIN: pre-mRNA-processing factor 19-like [K10599; EC 2.3.2.27]
ube2s (121302395): ubiquitin-conjugating enzyme E2 S [K10583; EC 2.3.2.23]
121302451: ubiquitin-conjugating enzyme E2 D4 isoform X1 [K06689; EC 2.3.2.23]
birc2 (121302550): baculoviral IAP repeat-containing protein 2 [K16060]
121302581: E3 ubiquitin-protein ligase CBL-B-like [K22517; EC 2.3.2.27]
121302617: E3 ubiquitin-protein ligase CBL-B-A-like [K04707; EC 2.3.2.27]
anapc15 (121302730): anaphase-promoting complex subunit 15 isoform X1 [K25228]
121302792: cullin-5 [K10612]
121303082: ubiquitin-conjugating enzyme E2 D4 isoform X1 [K06689; EC 2.3.2.23]
121303192: rho-related BTB domain-containing protein 2-like isoform X1 [K07868]
121303518: E3 ubiquitin-protein ligase TRIM32-like [K10607; EC 2.3.2.27]
121303625: E3 ubiquitin-protein ligase TRIM32-like [K10607; EC 2.3.2.27]
121304555: E3 ubiquitin-protein ligase NEDD4-like isoform X1 [K13305; EC 2.3.2.26]
121304715: ubiquitin-conjugating enzyme E2 R2 [K02207; EC 2.3.2.23]
121304766: S-phase kinase-associated protein 2-like [K03875]
sae1 (121304824): SUMO-activating enzyme subunit 1 [K10684; EC 6.2.1.45]
elob (121305213): elongin-B [K03873]
121305514: E3 ubiquitin-protein ligase HUWE1-like [K10592; EC 2.3.2.26]
ube2m (121305990): NEDD8-conjugating enzyme Ubc12 [K10579; EC 2.3.2.34]
rbx1 (121306188): E3 ubiquitin-protein ligase RBX1 [K03868; EC 2.3.2.32]
syvn1 (121306283): E3 ubiquitin-protein ligase synoviolin [K10601; EC 2.3.2.27]
cdc26 (121306659): anaphase-promoting complex subunit CDC26 [K03359]
121306676: kelch-like protein 9 [K10447]
rhobtb4 (121306893): rho related BTB domain containing 4 isoform X1 [K07868]
121307161: ubiquitin-conjugating enzyme E2 R2 [K02207; EC 2.3.2.23]
121307227: pre-mRNA-processing factor 19 [K10599; EC 2.3.2.27]
121307258: ubiquitin-conjugating enzyme E2 L3-like [K04552; EC 2.3.2.23]
121307572: ubiquitin-conjugating enzyme E2 Z-like [K10585; EC 2.3.2.23]
ddb1 (121307614): DNA damage-binding protein 1 isoform X1 [K10610]
121307615: rho-related BTB domain-containing protein 1-like isoform X1 [K07868]
121307689: ubiquitin-protein ligase E3B-like [K10588; EC 2.3.2.26]
121307875: ubiquitin-conjugating enzyme E2 C-like [K06688; EC 2.3.2.23]
121307987: ubiquitin-conjugating enzyme E2 W-like [K10688; EC 2.3.2.23, 2.3.2.25]
ubb (121308426): polyubiquitin-B [K08770]
trim37 (121308499): E3 ubiquitin-protein ligase TRIM37 isoform X1 [K10608; EC 2.3.2.27]
ube2g1a (121308535): ubiquitin-conjugating enzyme E2 G1a [K10575; EC 2.3.2.23]
121308566: E3 ubiquitin-protein ligase NHLRC1-like [K10602; EC 2.3.2.27]
keap1b (121309156): kelch-like ECH-associated protein 1B [K10456]
121309367: SUMO-conjugating enzyme UBC9-B-like [K10577]
ube4a (121309408): ubiquitin conjugation factor E4 A isoform X1 [K10596; EC 2.3.2.27]
cbl (121309453): E3 ubiquitin-protein ligase CBL isoform X1 [K04707; EC 2.3.2.27]
121309512: anaphase-promoting complex subunit 13-like [K12456]
121310373: ubiquitin-protein ligase E3C-like [K10589; EC 2.3.2.26]
anapc2 (121310839): anaphase-promoting complex subunit 2 [K03349]
121311037: cullin-2 [K03870]
121312708: NEDD4-like E3 ubiquitin-protein ligase WWP1 isoform X1 [K05633; EC 2.3.2.26]
121312791: cullin-1 isoform X1 [K03347]
121312856: ubiquitin-conjugating enzyme E2Q-like protein 1 [K10582; EC 2.3.2.23]
121312880: ubiquitin-conjugating enzyme E2 E2 isoform X1 [K20217; EC 2.3.2.23]
121312881: ubiquitin-conjugating enzyme E2 E1 [K20217; EC 2.3.2.23]
121313249: E3 ubiquitin-protein ligase UBR5-like [K10593; EC 2.3.2.26]
121313409: ubiquitin-conjugating enzyme E2 W [K10688; EC 2.3.2.23, 2.3.2.25]
121313410: elongin-C [K03872]
121313980: E3 SUMO-protein ligase PIAS2-like isoform X1 [K16063; EC 2.3.2.-]
121314065: ubiquitin-protein ligase E3C-like [K10589; EC 2.3.2.26]
121314089: cullin-2-like isoform X1 [K03870]
121314160: NEDD4-like E3 ubiquitin-protein ligase WWP1 isoform X1 [K05633; EC 2.3.2.26]
121314253: cullin-1 isoform X1 [K03347]
121314357: ubiquitin-conjugating enzyme E2 W-like [K10688; EC 2.3.2.23, 2.3.2.25]
121314358: elongin-C [K03872]
121314766: ubiquitin-conjugating enzyme E2 E1-like isoform X1 [K20217; EC 2.3.2.23]
121314767: ubiquitin-conjugating enzyme E2 E2-like [K20217; EC 2.3.2.23]
ube2ql1 (121314784): ubiquitin-conjugating enzyme E2Q-like protein 1 [K10582; EC 2.3.2.23]
121314934: E3 ubiquitin-protein ligase UBR5 isoform X1 [K10593; EC 2.3.2.26]
121315448: ubiquitin-conjugating enzyme E2 J1-like [K10578; EC 2.3.2.23]
121315672: baculoviral IAP repeat-containing protein 6-like isoform X1 [K10586; EC 2.3.2.23]
121316088: probable E3 ubiquitin-protein ligase HERC1 [K10594; EC 2.3.2.26]
fancl (121316144): E3 ubiquitin-protein ligase FANCL [K10606; EC 2.3.2.27]
121316151: ubiquitin-40S ribosomal protein S27a [K02977]
prkn (121316301): E3 ubiquitin-protein ligase parkin isoform X1 [K04556; EC 2.3.2.31]
121316749: baculoviral IAP repeat-containing protein 6-like isoform X1 [K10586; EC 2.3.2.23]
121316750: mitogen-activated protein kinase kinase kinase 1-like isoform X1 [K04416; EC 2.7.11.25]
ercc8 (121316847): DNA excision repair protein ERCC-8 [K10570]
anapc1 (121317167): anaphase-promoting complex subunit 1 isoform X1 [K03348]
rps27a (121317285): ubiquitin-40S ribosomal protein S27a [K02977]
ubox5 (121317488): RING finger protein 37 isoform X1 [K10600; EC 2.3.2.27]
ube2j1 (121317596): ubiquitin-conjugating enzyme E2 J1 isoform X1 [K10578; EC 2.3.2.23]
121317976: E3 ubiquitin-protein ligase Mdm2-like isoform X1 [K06643; EC 2.3.2.27]
121318113: E3 ubiquitin-protein ligase NEDD4-like [K13305; EC 2.3.2.26]
121318161: ubiquitin-conjugating enzyme E2 H [K10576; EC 2.3.2.23]
121318314: S-phase kinase-associated protein 2-like [K03875]
121318397: ubiquitin-conjugating enzyme E2 N [K10580; EC 2.3.2.23]
121318420: F-box only protein 4-like [K10291]
121318627: kelch-like protein 13 isoform X1 [K10447]
cul4b (121318828): cullin-4B [K10609]
121318839: ubiquitin-conjugating enzyme E2 A [K10573; EC 2.3.2.23]
121318906: E3 ubiquitin-protein ligase XIAP-like [K04725; EC 2.3.2.27]
121319263: E3 ubiquitin-protein ligase Itchy-like isoform X1 [K05632; EC 2.3.2.26]
birc7 (121319306): baculoviral IAP repeat-containing protein 7 isoform X1 [K16061]
121319700: ubiquitin-conjugating enzyme E2 N [K10580; EC 2.3.2.23]
anapc4 (121319808): anaphase-promoting complex subunit 4 [K03351]
121319946: ubiquitin-conjugating enzyme E2 H-like [K10576; EC 2.3.2.23]
121320080: E3 ubiquitin-protein ligase Mdm2-like isoform X1 [K06643; EC 2.3.2.27]
vhll (121320092): von Hippel-Lindau-like protein [K03871]
121320645: E3 ubiquitin-protein ligase Midline-1 [K08285; EC 2.3.2.27]
121320698: LOW QUALITY PROTEIN: cell division cycle protein 16 homolog [K03353]
121320744: kelch-like protein 13 [K10447]
121320873: cullin-4A-like [K10609]
herc3 (121320902): probable E3 ubiquitin-protein ligase HERC3 isoform X1 [K10614; EC 2.3.2.26]
121321014: E3 ubiquitin-protein ligase HERC2-like isoform X1 [K10595; EC 2.3.2.26]
121321020: ubiquitin-protein ligase E3A isoform X1 [K10587; EC 2.3.2.26]
121321149: anaphase-promoting complex subunit 10-like isoform X1 [K03357]
121321435: F-box/WD repeat-containing protein 7-like isoform X1 [K10260]
121321732: probable E3 ubiquitin-protein ligase HERC4 isoform X1 [K10615; EC 2.3.2.26]
121321838: anaphase-promoting complex subunit 16 [K25229]
121321847: beta-TrCP isoform X1 [K03362]
121321942: ubiquitin-conjugating enzyme E2 D2-like [K06689; EC 2.3.2.23]
121322059: rho-related BTB domain-containing protein 1-like [K07868]
121322060: ubiquitin-conjugating enzyme E2 D4-like [K06689; EC 2.3.2.23]
121322074: ubiquitin-conjugating enzyme E2 G2-like [K04555; EC 2.3.2.23]
121322179: ubiquitin-conjugating enzyme E2 E3 [K20217; EC 2.3.2.23]
121322463: NEDD8-conjugating enzyme UBE2F-like isoform X1 [K10687; EC 2.3.2.34]
trip12 (121322865): E3 ubiquitin-protein ligase TRIP12 isoform X1 [K10590; EC 2.3.2.26]
121323127: RING-box protein 2 [K10611]
121323285: cullin-3 [K03869]
121323356: NEDD8-conjugating enzyme UBE2F isoform X1 [K10687; EC 2.3.2.34]
121323396: ubiquitin-like modifier-activating enzyme 6 isoform X1 [K10699; EC 6.2.1.45]
121323589: ubiquitin-conjugating enzyme E2 G2 [K04555; EC 2.3.2.23]
121323605: ubiquitin-conjugating enzyme E2 E3-like [K20217; EC 2.3.2.23]
ube2kb (121323973): ubiquitin-conjugating enzyme E2Kb (UBC1 homolog, yeast) isoform X1 [K04649; EC 2.3.2.23]
121324205: ubiquitin-conjugating enzyme E2 D2 isoform X1 [K06689; EC 2.3.2.23]
121324253: ubiquitin-conjugating enzyme E2 B [K10574; EC 2.3.2.23]
121324310: S-phase kinase-associated protein 1-like [K03094]
121324395: F-box/WD repeat-containing protein 11 isoform X1 [K03362]
121324587: cell division cycle protein 27 homolog isoform X1 [K03350]
121325280: E3 ubiquitin-protein ligase SIAH1 isoform X1 [K04506; EC 2.3.2.27]
wwp2 (121325524): NEDD4-like E3 ubiquitin-protein ligase WWP2 isoform X1 [K05630; EC 2.3.2.26]
ube2d1b (121325647): ubiquitin-conjugating enzyme E2 D1b [K06689; EC 2.3.2.23]
121325675: probable E3 ubiquitin-protein ligase HERC4 isoform X1 [K10615; EC 2.3.2.26]
121325752: SUMO-activating enzyme subunit 2-like [K10685; EC 6.2.1.45]
121325978: rho-related BTB domain-containing protein 1-like isoform X1 [K07868]
121326084: beta-TrCP-like isoform X1 [K03362]
121326257: anaphase-promoting complex subunit 16-like [K25229]
121326500: E3 ubiquitin-protein ligase TRIP12-like isoform X1 [K10590; EC 2.3.2.26]
aire (121326572): autoimmune regulator [K10603]
121326650: ubiquitin-conjugating enzyme E2 U-like [K10584; EC 2.3.2.23]
121326747: fizzy-related protein homolog isoform X1 [K03364]
121326760: cullin-3 [K03869]
cop1 (121326861): E3 ubiquitin-protein ligase COP1 isoform X1 [K10143; EC 2.3.2.27]
121327008: probable E3 ubiquitin-protein ligase HERC1 [K10594; EC 2.3.2.26]
121327169: RING-box protein 2-like [K10611]
121327247: cell division cycle protein 20 homolog isoform X1 [K03363]
121327867: cullin-4A-like [K10609]
121327922: E3 ubiquitin-protein ligase Midline-1-like isoform X1 [K08285; EC 2.3.2.27]
121327935: E3 ubiquitin-protein ligase HERC2-like isoform X1 [K10595; EC 2.3.2.26]
121327963: cell division cycle protein 16 homolog isoform X1 [K03353]
121328008: kelch-like protein 13 [K10447]
121328180: ubiquitin-protein ligase E3A-like isoform X1 [K10587; EC 2.3.2.26]
121328338: DNA excision repair protein ERCC-8-like [K10570]
121328420: F-box only protein 2-like isoform X1 [K10099]
uba1 (121328461): ubiquitin-like modifier-activating enzyme 1 [K03178; EC 6.2.1.45]
121328582: ubiquitin conjugation factor E4 B isoform X1 [K10597; EC 2.3.2.27]
ube4b (121328599): ubiquitin conjugation factor E4 B isoform X1 [K10597; EC 2.3.2.27]
121328988: ubiquitin-like modifier-activating enzyme 1 [K03178; EC 6.2.1.45]
121329025: ubiquitin-conjugating enzyme E2 J2 isoform X1 [K04554; EC 2.3.2.23]
121329055: LOW QUALITY PROTEIN: E3 ubiquitin-protein ligase HUWE1-like [K10592; EC 2.3.2.26]
121329119: NEDD8-activating enzyme E1 catalytic subunit-like isoform X1 [K10686; EC 6.2.1.64]
121329151: F-box only protein 2-like [K10099]
121329187: ubiquitin-conjugating enzyme E2 J2-like isoform X1 [K04554; EC 2.3.2.23]
vhl (121329306): von Hippel-Lindau disease tumor suppressor [K03871]
121329311: ubiquitin-conjugating enzyme E2 K-like isoform X1 [K04649; EC 2.3.2.23]
121329873: TNF receptor-associated factor 6-like [K03175; EC 2.3.2.27]
121330784: E3 ubiquitin-protein ligase MGRN1-like [K10604; EC 2.3.2.27]
121330930: E3 ubiquitin-protein ligase SMURF1 isoform X1 [K04678; EC 2.3.2.26]
121330955: E3 ubiquitin-protein ligase CHIP-like [K09561; EC 2.3.2.27]
121331018: suppressor of cytokine signaling 1-like [K04694]
121331043: fizzy-related protein homolog isoform X1 [K03364]
121331169: E3 ubiquitin-protein ligase COP1-like isoform X1 [K10143; EC 2.3.2.27]
121331183: cell division cycle protein 20 homolog [K03363]

This pathway is Ubiquitin mediated proteolysis - Polyodon spathula (Mississippi paddlefish).
KEGG pathway pspa04120
Class: Genetic Information Processing > Folding, sorting and degradation

Protein ubiquitination plays an important role in eukaryotic cellular processes. It mainly functions as a signal for 26S proteasome dependent protein degradation. The addition of ubiquitin to proteins being degraded is performed by a reaction cascade consisting of three enzymes, named E1 (ubiquitin activating enzyme), E2 (ubiquitin conjugating enzyme), and E3 (ubiquitin ligase). Each E3 has specificity to its substrate, or proteins to be targeted by ubiquitination. Many E3s are discovered in eukaryotes and they are classified into four types: HECT type, U-box type, single RING-finger type, and multi-subunit RING-finger type. Multi-subunit RING-finger E3s are exemplified by cullin-Rbx E3s and APC/C. They consist of a RING-finger-containing subunit (RBX1 or RBX2) that functions to bind E2s, a scaffold-like cullin molecule, adaptor proteins, and a target recognizing subunit that binds substrates.

## Related pathways
Proteasome
